Target: Kremen1
Organism: Mus musculus (translated from human by orthology)
Identifier: Q99N43
Protein name: Kremen protein 1

Regulation collected from pathway and interaction resources:
Dkk1 (Dickkopf-related protein 1) activates Kremen1 [CellTalkDB, Cui2007, EMBRACE, Fantom5, HINT, HPMR, HPRD, IntAct, Ramilowski2015, SIGNOR, SPIKE, STRING, SignaLink3, Wang, connectomeDB2020, iTALK; PMID 12050670, 12527209, 17804805, 27524201, 23331499]
Dkk2 (Dickkopf-related protein 2) acts on Kremen1 [Cellinker, connectomeDB2020; PMID 12527209, 23484855]
Cd79b (B-cell antigen receptor complex-associated protein beta chain) acts on Kremen1 [Cellinker; PMID 32589946]
Cntn2 (Contactin-2) acts on Kremen1 [Cellinker; PMID 32589946]
Dkk3 (Dickkopf-related protein 3) acts on Kremen1 [CellTalkDB; PMID 12527209]
Dkk4 (Dickkopf-related protein 4) acts on Kremen1 [Cellinker, connectomeDB2020; PMID 29925589]
Gli1 (Transcription activator GLI1) represses transcription of Kremen1 [TFactS; PMID 19095649]